EMBL GEMs Acidiphilium angustum ATCC 35903: Threonine and Lysine Metabolism
Organism: Acidiphilium angustum ATCC 35903
14 reactions and 14 genes.
The model file names no subsystems; reactions are grouped by the subsystem or pathway that their identifiers have in BiGG, VMH, KEGG or MetaCyc, so a group may be only a fragment of its pathway.

1. Aspartate kinase (ASPK), EC 2.7.2.4
   L-Aspartate + ATP <-> 4-Phospho-L-aspartate + ADP  (cytosol)
   Genes: WP_029312800.1

2. Aspartate-semialdehyde dehydrogenase (ASAD), EC 1.2.1.11
   L-Aspartate 4-semialdehyde + NADP+ + Phosphate <-> 4-Phospho-L-aspartate + H+ + NADPH  (cytosol)
   Genes: WP_029313297.1

3. L-allo-threonine dehydrogenase (ATHRDHr), EC 1.1.1.381
   L-Allo-threonine + NADP+ <-> L-2-Amino-3-oxobutanoate + H+ + NADPH  (cytosol)
   Genes: WP_029312802.1

4. Homoserine dehydrogenase (NADPH) (HSDy), EC 1.1.1.3
   L-Homoserine + NADP+ <-> L-Aspartate 4-semialdehyde + H+ + NADPH  (cytosol)
   Genes: WP_029310675.1

5. Dihydrodipicolinate synthase (DHDPS)
   L-Aspartate 4-semialdehyde + Pyruvate -> 2,3-Dihydrodipicolinate + H+ + 2 H2O  (cytosol)
   Genes: WP_029311191.1

6. Dihydrodipicolinate reductase (NADPH) (DHDPRy), EC 1.3.1.26
   2,3-Dihydrodipicolinate + H+ + NADPH -> NADP+ + 2,3,4,5-Tetrahydrodipicolinate  (cytosol)
   Genes: WP_029310641.1

7. Tetrahydrodipicolinate succinylase (THDPS), EC 2.3.1.117
   H2O + Succinyl-CoA + 2,3,4,5-Tetrahydrodipicolinate -> CoA + N-Succinyl-2-L-amino-6-oxoheptanedioate  (cytosol)
   Genes: WP_029311856.1

8. Succinyldiaminopimelate transaminase (SDPTA), EC 2.6.1.17
   2-Oxoglutarate + N-Succinyl-LL-2,6-diaminoheptanedioate <-> L-Glutamate + N-Succinyl-2-L-amino-6-oxoheptanedioate  (cytosol)
   Genes: WP_081849079.1

9. Homoserine kinase (HSK), EC 2.7.1.39
   ATP + L-Homoserine -> ADP + H+ + O-Phospho-L-homoserine  (cytosol)
   Genes: WP_029312211.1

10. Threonine synthase (THRS), EC 4.2.3.1
   H2O + O-Phospho-L-homoserine -> Phosphate + L-Threonine  (cytosol)
   Genes: WP_029312292.1

11. Succinyl-diaminopimelate desuccinylase (SDPDS), EC 3.5.1.18
   H2O + N-Succinyl-LL-2,6-diaminoheptanedioate -> LL-2,6-Diaminoheptanedioate + Succinate  (cytosol)
   Genes: WP_076454599.1

12. Diaminopimelate epimerase (DAPE), EC 5.1.1.7
   LL-2,6-Diaminoheptanedioate <-> Meso-2,6-Diaminoheptanedioate  (cytosol)
   Genes: WP_029312336.1

13. Diaminopimelate decarboxylase (DAPDC), EC 4.1.1.20
   Meso-2,6-Diaminoheptanedioate + H+ -> CO2 + L-Lysine  (cytosol)
   Genes: WP_029311554.1

14. Lysine decarboxylase (LYSDC), EC 4.1.1.18
   H+ + L-Lysine -> 1,5-Diaminopentane + CO2  (cytosol)
   Genes: WP_029312625.1